A KEGG organism pathway
Organism: Leptotrichia shahii (Prokaryotes > Bacteria > Fusobacteriota > Leptotrichia)
Derived from the reference map by orthology, which does not show that the pathway is active here.

## Reaction sequence 1
1) D-Fructose 6-phosphate => D-Glucosamine 6-phosphate. L-Glutamine + D-Fructose 6-phosphate <=> L-Glutamate + D-Glucosamine 6-phosphate (R00768, EC 2.6.1.16). Catalysed by glutamine---fructose-6-phosphate transaminase (isomerizing): JCM16776_0173.
2) D-Glucosamine 6-phosphate <=> alpha-D-Glucosamine 1-phosphate. alpha-D-Glucosamine 1-phosphate <=> D-Glucosamine 6-phosphate (R02060, EC 5.4.2.10). Catalysed by phosphoglucosamine mutase: JCM16776_0630.
3) alpha-D-Glucosamine 1-phosphate => N-Acetyl-alpha-D-glucosamine 1-phosphate. Acetyl-CoA + alpha-D-Glucosamine 1-phosphate <=> CoA + N-Acetyl-alpha-D-glucosamine 1-phosphate (R05332, EC 2.3.1.157). Catalysed by bifunctional UDP-N-acetylglucosamine pyrophosphorylase / glucosamine-1-phosphate N-acetyltransferase: JCM16776_1676.
4) N-Acetyl-alpha-D-glucosamine 1-phosphate => UDP-N-acetyl-alpha-D-glucosamine. UTP + N-Acetyl-alpha-D-glucosamine 1-phosphate <=> Diphosphate + UDP-N-acetyl-alpha-D-glucosamine (R00416, EC 2.7.7.23). Catalysed by bifunctional UDP-N-acetylglucosamine pyrophosphorylase / glucosamine-1-phosphate N-acetyltransferase: JCM16776_1676.
5) UDP-N-acetyl-alpha-D-glucosamine => UDP-N-acetyl-3-(1-carboxyvinyl)-D-glucosamine. Phosphoenolpyruvate + UDP-N-acetyl-alpha-D-glucosamine <=> UDP-N-acetyl-3-(1-carboxyvinyl)-D-glucosamine + Orthophosphate (R00660, EC 2.5.1.7). Catalysed by UDP-N-acetylglucosamine 1-carboxyvinyltransferase: JCM16776_0524.
6) UDP-N-acetyl-3-(1-carboxyvinyl)-D-glucosamine => UDP-N-acetylmuramate. UDP-N-acetylmuramate + NAD+ <=> UDP-N-acetyl-3-(1-carboxyvinyl)-D-glucosamine + NADH + H+ (R03191, EC 1.3.1.98). Catalysed by UDP-N-acetylmuramate dehydrogenase: JCM16776_1966. Alternatively: UDP-N-acetylmuramate + NADP+ <=> UDP-N-acetyl-3-(1-carboxyvinyl)-D-glucosamine + NADPH + H+ (R03192, EC 1.3.1.98). Catalysed by UDP-N-acetylmuramate dehydrogenase: JCM16776_1966.

## Reaction sequence 2
1) alpha-D-Glucose => alpha-D-Glucose 6-phosphate. ATP + alpha-D-Glucose <=> ADP + alpha-D-Glucose 6-phosphate (R01786, EC 2.7.1.2). Catalysed by glucokinase: JCM16776_0845.
2) alpha-D-Glucose 6-phosphate <=> D-Glucose 1-phosphate. D-Glucose 1-phosphate <=> alpha-D-Glucose 6-phosphate (R00959, EC 5.4.2.2). Catalysed by phosphoglucomutase: JCM16776_1720.
3) D-Glucose 1-phosphate <=> UDP-glucose. UTP + D-Glucose 1-phosphate <=> Diphosphate + UDP-glucose (R00289, EC 2.7.7.9). Catalysed by UTP--glucose-1-phosphate uridylyltransferase: JCM16776_1051, JCM16776_1894.

## Reaction sequence 3 (genes listed for only part of it)
1) D-Fructose 6-phosphate <=> D-Mannose 6-phosphate. D-Mannose 6-phosphate <=> D-Fructose 6-phosphate (R00772, EC 5.3.1.8). Catalysed by mannose-6-phosphate isomerase: JCM16776_1632.
2) D-Mannose 6-phosphate <=> D-Mannose 1-phosphate. Reaction R01818. No gene is listed for this step.
3) D-Mannose 1-phosphate <=> GDP-mannose. GTP + D-Mannose 1-phosphate <=> Diphosphate + GDP-mannose (R00885, EC 2.7.7.13). Catalysed by mannose-1-phosphate guanylyltransferase: JCM16776_0386, manC1 (JCM16776_1900).

## Further reactions
* UDP-glucose <=> UDP-alpha-D-galactose (R00291, EC 5.1.3.2). Catalysed by UDP-glucose 4-epimerase: JCM16776_0193.
* N-Acetyl-D-glucosamine 6-phosphate => D-Glucosamine 6-phosphate. N-Acetyl-D-glucosamine 6-phosphate + H2O <=> D-Glucosamine 6-phosphate + Acetate (R02059, EC 3.5.1.25). Catalysed by N-acetylglucosamine-6-phosphate deacetylase: JCM16776_0106.
* N-Acetyl-D-glucosamine => N-Acetyl-D-glucosamine 6-phosphate. Protein N(pi)-phospho-L-histidine + N-Acetyl-D-glucosamine <=> Protein histidine + N-Acetyl-D-glucosamine 6-phosphate (R05199, EC 2.7.1.193). Catalysed by sugar PTS system EIIA component: JCM16776_1182.
* N-Acetylmuramate => N-Acetylmuramic acid 6-phosphate. N-Acetylmuramate + Protein N(pi)-phospho-L-histidine <=> N-Acetylmuramic acid 6-phosphate + Protein histidine (R08559, EC 2.7.1.192). Catalysed by sugar PTS system EIIA component: JCM16776_1182.
* alpha-D-Glucose 6-phosphate <=> beta-D-Fructose 6-phosphate (R02740, EC 5.3.1.9). Catalysed by glucose-6-phosphate isomerase: pgi (JCM16776_0107).
* alpha-D-Glucose 6-phosphate <=> D-Fructose 6-phosphate (R13199, EC 5.3.1.9). Catalysed by glucose-6-phosphate isomerase: pgi.
* D-Glucose 1-phosphate <=> ADP-glucose. ATP + D-Glucose 1-phosphate <=> Diphosphate + ADP-glucose (R00948, EC 2.7.7.27). Catalysed by glucose-1-phosphate adenylyltransferase: JCM16776_0092.
* D-Glucose 1-phosphate => dTDP-glucose. dTTP + D-Glucose 1-phosphate <=> Diphosphate + dTDP-glucose (R02328, EC 2.7.7.24). Catalysed by glucose-1-phosphate thymidylyltransferase: rmlA (JCM16776_1899).
* D-Mannose => D-Mannose 6-phosphate. Protein N(pi)-phospho-L-histidine + D-Mannose <=> Protein histidine + D-Mannose 6-phosphate (R02630, EC 2.7.1.191). Catalysed by mannose PTS system EIIAB component: JCM16776_0515; mannose PTS system EIIC component: JCM16776_0516; mannose PTS system EIID component: manZ (JCM16776_0048), JCM16776_0517.
* D-Fructose => D-Fructose 6-phosphate. ATP + D-Fructose <=> ADP + D-Fructose 6-phosphate (R00760, EC 2.7.1.4). Catalysed by fructokinase: JCM16776_0613.
* D-Glucose => alpha-D-Glucose 6-phosphate. Protein N(pi)-phospho-L-histidine + D-Glucose <=> Protein histidine + alpha-D-Glucose 6-phosphate (R02738, EC 2.7.1.199). Catalysed by sugar PTS system EIIA component: JCM16776_1182.

Name of this pathway: Amino sugar and nucleotide sugar metabolism - Leptotrichia shahii
KEGG pathway lsz00520
Class: Metabolism > Glycan biosynthesis and metabolism

## Modules complete in this genome
* UDP-Glc biosynthesis, Glc => UDP-Glc (M00549)
* UDP-GlcNAc biosynthesis, prokaryotes, Fru-6P => UDP-GlcNAc (M00909)
* UDP-MurNAc biosynthesis, Fru-6P => UDP-MurNAc (M00995)
